7,8-dihydroneopterin triphosphate biosynthesis in Pseudoalteromonas peptidolytica F12-50-A1

Class: Cofactor biosynthesis. Proteins placed by automatic annotation (unreviewed entries).

Sub-pathway: 7,8-dihydroneopterin triphosphate from GTP
Step 1 of 1: GTP cyclohydrolase I (EC 3.5.4.16). Genes: folE2 (PPEP_a2035, A0A8I0MXC7), folE (PPEP_a4357, A0A8I0MYS1), folE (PPEP_a0073, A0A8I0T2S2)
  GTP + H2O = 7,8-dihydroneopterin 3'-triphosphate + formate + H(+) [RHEA:17473]
